superpathay of heme b biosynthesis from glutamate

Organism: Cucumis sativus
Source: CucumberCyc enzyme list, placed on PMN pathways by enzyme name (computationally predicted pathway/genome database)

Steps:
[tetrapyrrole biosynthesis I (from glutamate)]
1. a tRNAglu + L-glutamate + ATP => an L-glutamyl-[tRNAGlu] + diphosphate + AMP (EC 6.1.1.17; GLURS-RXN)
   no enzyme is linked to this step in the database
2. an L-glutamyl-[tRNAGlu] + NADPH + H+ => (S)-4-amino-5-oxopentanoate + NADP+ + a tRNAglu (EC 1.2.1.70; GLUTRNAREDUCT-RXN)
   enzyme: glutamyl-tRNA reductase, encoded by Cucsa.218710, Cucsa.160890
3. (S)-4-amino-5-oxopentanoate => 5-aminolevulinate (EC 5.4.3.8; GSAAMINOTRANS-RXN)
   enzyme: glutamate-1-semialdehyde aminotransferase, encoded by Cucsa.218620
4. 2 5-aminolevulinate => H+ + 2 H2O + porphobilinogen (EC 4.2.1.24; PORPHOBILSYNTH-RXN)
   enzyme: porphobilinogen synthase, encoded by Cucsa.088610
5. 4 porphobilinogen + H2O => preuroporphyrinogen + 4 ammonium (EC 2.5.1.61; OHMETHYLBILANESYN-RXN)
   enzyme: hydroxymethylbilane synthase, encoded by Cucsa.192720
6. preuroporphyrinogen => uroporphyrinogen-III + H2O (EC 4.2.1.75; UROGENIIISYN-RXN)
   enzyme: uroporphyrinogen-III synthase, encoded by Cucsa.232640
[heme b biosynthesis I (aerobic)]
7. uroporphyrinogen-III + 4 H+ => coproporphyrinogen III + 4 CO2 (EC 4.1.1.37; UROGENDECARBOX-RXN)
   enzyme: uroporphyrinogen decarboxylase, encoded by Cucsa.144120, Cucsa.273760
8. coproporphyrinogen III + dioxygen + 2 H+ => protoporphyrinogen IX + 2 CO2 + 2 H2O (EC 1.3.3.3; RXN0-1461)
   enzyme: coproporphyrinogen III oxidase, encoded by Cucsa.180160
9. protoporphyrinogen IX + 3 dioxygen => protoporphyrin IX + 3 hydrogen peroxide (EC 1.3.3.4; PROTOPORGENOXI-RXN)
   enzyme: protoporphyrinogen oxidase, encoded by Cucsa.135960, Cucsa.374220
10. protoporphyrin IX + Fe2+ => protoheme + 2 H+ (EC 4.98.1.1; PROTOHEMEFERROCHELAT-RXN; location: periplasm (sensu Gram-negative Bacteria), cytosol)
   enzyme: ferrochelatase, encoded by Cucsa.118630.2, Cucsa.395200

Genes (13): Cucsa.218710, Cucsa.160890, Cucsa.218620, Cucsa.088610, Cucsa.192720, Cucsa.232640, Cucsa.144120, Cucsa.273760, Cucsa.180160, Cucsa.135960, Cucsa.374220, Cucsa.118630.2, Cucsa.395200

Identifier: PWY-5918
Pathway class: Heme b Biosynthesis
Sub-pathways: heme b biosynthesis I (aerobic); tetrapyrrole biosynthesis I (from glutamate)
Linked pathways: L-glutamate -> L-glutamate Biosynthesis
Evidence in the reference record: computational

Summary (from the reference record of this pathway):
Heme (protoheme, heme b) is an iron-containing prosthetic group found in many essential proteins including cytochromes and heme-containing globins. In addition to its role in oxidative metabolism, heme also functions as a regulatory molecule in transcription, translation, protein targeting, protein stability, and cellular differentiation. Heme is a porphyrin member of the cyclic tetrapyrroles. Even though it is biosynthesized as protoheme, different derivatives of protoheme can be formed that differ in modifications to the porphyrin ring, including how it is bound to the protein, such as heme o, heme a, heme c, and heme d. The protoheme biosynthetic pathway shown here is found in some bacteria (including Escherichia coli), archaea, and plants. In these organisms the tetrapyrrole biosynthesis pathway starts with glutamate (see above and tetrapyrrole biosynthesis I (from glutamate)). In many other organisms, including animals, fungi, apicomplexan protozoa (such as the malaria parasite Plasmodium falciparum [PMID 15144063]), and members of the α-proteobacteria, the tetrapyrrole biosynthesis pathway starts with glycine and succinyl-CoA. Both the glycine and glutamate pathways are present in the chloroplast-containing Euglena gracilis (reviewed in [PMID 13680202, 15576047, 12051904, 16093570]).
